Organism: Hymenobacter actinosclerus. Proteins placed by automatic annotation (unreviewed entries).

Sub-pathway: acetoacetate and fumarate from L-phenylalanine
Step 1 of 6: phenylalanine 4-monooxygenase (EC 1.14.16.1). Genes: SAMN04487998_1268 (A0A1I0C265)
  (6R)-L-erythro-5,6,7,8-tetrahydrobiopterin + L-phenylalanine + O2 = (4aS,6R)-4a-hydroxy-L-erythro-5,6,7,8-tetrahydrobiopterin + L-tyrosine [RHEA:20273]

Not placed at a step:
Other members. Genes: SAMN04487998_1839 (A0A1I0EGR5)

Pathway: L-phenylalanine degradation (amino-acid degradation) in Hymenobacter actinosclerus.
